# Propanoate metabolism - Haemophilus haemolyticus
KEGG pathway hhz00640
Organism: Haemophilus haemolyticus (Prokaryotes > Bacteria > other Gammaproteobacteria > Haemophilus)
The steps and any description are KEGG's general ones. This genome's genes are matched to them by orthology.
Class: Metabolism > Carbohydrate metabolism

[Reactions]
* Propanoyl phosphate <=> Propanoyl-CoA. Propanoyl-CoA + Orthophosphate <=> Propanoyl phosphate + CoA (R00921, EC 2.3.1.8). Catalysed by phosphate acetyltransferase: pta (NCTC10839_01731).
* 2-Oxobutanoate <=> Propanoyl-CoA. 2-Oxobutanoate + CoA <=> Propanoyl-CoA + Formate (R06987, EC 2.3.1.54). Catalysed by formate C-acetyltransferase: pflB (NCTC10839_00171).
* Enzyme N6-(dihydrolipoyl)lysine => Enzyme N6-(lipoyl)lysine. Enzyme N6-(dihydrolipoyl)lysine + NAD+ <=> Enzyme N6-(lipoyl)lysine + NADH + H+ (R07618, EC 1.8.1.4). Catalysed by dihydrolipoyl dehydrogenase: lpdA (NCTC10839_01703).
* Propanoate <=> Propanoyl phosphate. ATP + Propanoate <=> ADP + Propanoyl phosphate (R01353, EC 2.7.2.1). Catalysed by acetate kinase: ackA (NCTC10839_01730).
* Acetyl-CoA => Malonyl-CoA. ATP + Acetyl-CoA + HCO3- <=> ADP + Orthophosphate + Malonyl-CoA (R00742, EC 6.4.1.2). Catalysed by acetyl-CoA carboxylase, biotin carboxylase subunit: accC (NCTC10839_00716); acetyl-CoA carboxylase carboxyl transferase subunit alpha: accA (NCTC10839_00064); acetyl-CoA carboxylase carboxyl transferase subunit beta: accD (NCTC10839_01675); acetyl-CoA carboxylase biotin carboxyl carrier protein: accB (NCTC10839_00717).
* Succinate <=> Succinyl-CoA. ATP + Succinate + CoA <=> ADP + Orthophosphate + Succinyl-CoA (R00405, EC 6.2.1.5). Catalysed by succinyl-CoA synthetase alpha subunit: sucD (NCTC10839_01738); succinyl-CoA synthetase beta subunit: sucC (NCTC10839_01739).
* Glycerone phosphate => Methylglyoxal. Glycerone phosphate <=> Methylglyoxal + Orthophosphate (R01016, EC 4.2.3.3). Catalysed by methylglyoxal synthase: mgsA (NCTC10839_01700).
